5-methoxycarbonylmethyl-2-thiouridine-tRNA biosynthesis in Dufourea novaeangliae

Class: tRNA modification. Proteins placed by automatic annotation (unreviewed entries).

Member: tRNA carboxymethyluridine synthase (EC 2.3.1.311). Genes: WN55_03433 (A0A154PJ97)
  uridine(34) in tRNA + acetyl-CoA + S-adenosyl-L-methionine + H2O = 5-(carboxymethyl)uridine(34) in tRNA + 5'-deoxyadenosine + L-methionine + CoA + 2 H(+) [RHEA:61020]
Other members. Genes: WN55_08796 (A0A154NZT9), WN55_10384 (A0A154P3R3), WN55_07741 (A0A154P888), WN55_09298 (A0A154PAJ9), WN55_01146 (A0A154PE92), WN55_01559 (A0A154PI34), WN55_03438 (A0A154PKD6), WN55_04115 (A0A154PLA7), WN55_06964 (A0A154PRK4)
